A KEGG organism pathway
Organism: Bacillus haimaensis (Prokaryotes > Bacteria > Bacilli > Bacillus)
Genes are placed on KEGG's reference pathway by orthology. The organism may not use every step.
Only part of this genome's gene assignments is listed here.

[Genes]
mraY (ABN702_05965): phospho-N-acetylmuramoyl-pentapeptide-transferase [K01000; EC 2.7.8.13]
mraY (ABN702_10635): phospho-N-acetylmuramoyl-pentapeptide-transferase [K01000; EC 2.7.8.13]
alr (ABN702_18810): alanine racemase [K01775; EC 5.1.1.1]
murF (ABN702_18850): UDP-N-acetylmuramoyl-tripeptide--D-alanyl-D-alanine ligase [K01929; EC 6.3.2.10]
ABN702_07940: M15 family metallopeptidase [K07260; EC 3.4.17.14]
vanY (ABN702_09170): VanY-A/VanY-F/VanY-M family D-Ala-D-Ala carboxypeptidase [K07260; EC 3.4.17.14]
ABN702_12525: VanW family protein [K18346]

The pathway described above: Vancomycin resistance - Bacillus haimaensis
KEGG pathway bham01502
Class: Human Diseases > Drug resistance: antimicrobial
